L-arabinan degradation in Microbacterium hydrocarbonoxydans

Class: Glycan metabolism. Proteins placed by automatic annotation (unreviewed entries).

Other members. Genes: abn-ts (RS84_00834, A0A0M2HPI6)
